A KEGG organism pathway
Organism: Enterocloster clostridioformis (Prokaryotes > Bacteria > Clostridia > Enterocloster)
Genes are placed on KEGG's reference pathway by orthology. The organism may not use every step.
Only part of this genome's gene assignments is listed here.

## Reactions
  Ubiquinone + NADH + H+ => Ubiquinol + NAD+. Ubiquinone + NADH + H+ + 4 H+ <=> Ubiquinol + NAD+ + 4 H+ (R11945, EC 7.1.1.2). Catalysed by NADH-quinone oxidoreductase subunit E: QMP25_14370.

## Other genes on the map
  atpF (QMP25_08270): F-type H+-transporting ATPase subunit b [K02109]
  atpE (QMP25_08265): F-type H+-transporting ATPase subunit c [K02110]
  atpA (QMP25_08280): F-type H+/Na+-transporting ATPase subunit alpha [K02111; EC 7.1.2.2, 7.2.2.1]
  atpD (QMP25_08290): F-type H+/Na+-transporting ATPase subunit beta [K02112; EC 7.1.2.2, 7.2.2.1]
  atpH (QMP25_08275): F-type H+-transporting ATPase subunit delta [K02113]
  atpC (QMP25_08295): F-type H+-transporting ATPase subunit epsilon [K02114]
  atpG (QMP25_08285): F-type H+-transporting ATPase subunit gamma [K02115]

The pathway described above: Oxidative phosphorylation - Enterocloster clostridioformis
KEGG pathway eclf00190
Class: Metabolism > Energy metabolism

## Modules complete in this genome
  F-type ATPase, prokaryotes and chloroplasts (M00157)
